Organism: Yoonia litorea. Proteins placed by automatic annotation (unreviewed entries).

Other members. Genes: efp (SAMN05444714_3110, A0A1I6N282)

Pathway: polypeptide chain elongation (protein biosynthesis) in Yoonia litorea.
